Organism: Lophotis ruficrista. Proteins placed by automatic annotation (unreviewed entries).

Member: protein xylosyltransferase (EC 2.4.2.26). Genes: Xylt1 (LOPRUF_R13233, A0A7K8JF53), Xylt2 (LOPRUF_R03403, A0A7K8K0M1)
  L-seryl-[protein] + UDP-alpha-D-xylose = 3-O-(beta-D-xylosyl)-L-seryl-[protein] + UDP + H(+) [RHEA:50192]

Pathway: chondroitin sulfate biosynthesis (glycan metabolism) in Lophotis ruficrista.
